Adenosylcobalamin biosynthesis in Streptomyces nanshensis

Class: Cofactor biosynthesis. Proteins placed by automatic annotation (unreviewed entries).

Sub-pathway: cob(II)yrinate a,c-diamide from sirohydrochlorin (anaerobic route)
Step 6 of 10: cobalt-precorrin-5B (C(1))-methyltransferase (EC 2.1.1.195). Genes: cbiD (AN218_07230, A0A1E7L922), cbiD (AN221_09715, A0A1E7LWH2)
  Co-precorrin-5B + S-adenosyl-L-methionine = Co-precorrin-6A + S-adenosyl-L-homocysteine [RHEA:26285]

Sub-pathway: adenosylcobalamin from cob(II)yrinate a,c-diamide
Step 2 of 7: corrinoid adenosyltransferase (EC 2.5.1.17). Genes: AN218_07120 (A0A1E7L965), AN221_21425 (A0A1E7LR42)
  2 cob(II)yrinate a,c diamide + reduced [electron-transfer flavoprotein] + 2 ATP = 2 adenosylcob(III)yrinate a,c-diamide + 2 triphosphate + oxidized [electron-transfer flavoprotein] + 3 H(+) [RHEA:11528]
  2 cob(II)alamin + reduced [electron-transfer flavoprotein] + 2 ATP = 2 adenosylcob(III)alamin + 2 triphosphate + oxidized [electron-transfer flavoprotein] + 3 H(+) [RHEA:28671]
Step 5 of 7: adenosylcobinamide-phosphate guanylyltransferase (EC 2.7.7.62); adenosylcobinamide kinase (EC 2.7.1.156). Genes: AN218_20140 (A0A1E7L132)
  adenosylcob(III)inamide phosphate + GTP + H(+) = adenosylcob(III)inamide-GDP + diphosphate [RHEA:22712]
  adenosylcob(III)inamide + GTP = adenosylcob(III)inamide phosphate + GDP + H(+) [RHEA:15765]
  adenosylcob(III)inamide + ATP = adenosylcob(III)inamide phosphate + ADP + H(+) [RHEA:15769]
Step 5 of 7: adenosylcobinamide-phosphate guanylyltransferase (EC 2.7.7.62); adenosylcobinamide kinase (EC 2.7.1.156). Genes: AN221_28300 (A0A1E7LML0)
  adenosylcob(III)inamide phosphate + GTP + H(+) = adenosylcob(III)inamide-GDP + diphosphate [RHEA:22712]
  adenosylcob(III)inamide + ATP = adenosylcob(III)inamide phosphate + ADP + H(+) [RHEA:15769]
  adenosylcob(III)inamide + GTP = adenosylcob(III)inamide phosphate + GDP + H(+) [RHEA:15765]
Step 7 of 7: adenosylcobinamide-GDP ribazoletransferase (EC 2.7.8.26). Genes: cobS (AN218_20130, A0A1E7L141), AN221_28330 (A0A1E7LMN0)
  alpha-ribazole + adenosylcob(III)inamide-GDP = adenosylcob(III)alamin + GMP + H(+) [RHEA:16049]
  alpha-ribazole 5'-phosphate + adenosylcob(III)inamide-GDP = adenosylcob(III)alamin 5'-phosphate + GMP + H(+) [RHEA:23560]

Not placed at a step:
Other members. Genes: AN218_07235 (A0A1E7L8X0), cobH (AN218_07180, A0A1E7L8X5), AN218_07240 (A0A1E7L8Z5), AN218_07185 (A0A1E7L945), AN218_07225 (A0A1E7L9J9), AN221_39095 (A0A1E7LGJ3), cobQ (AN221_31975, A0A1E7LKG2), cobD (AN221_31980, A0A1E7LKN1), AN221_28335 (A0A1E7LMG6), AN221_09705 (A0A1E7LWB6), cobH (AN221_09700, A0A1E7LWH9), AN221_09770 (A0A1E7LWI2), AN221_09710 (A0A1E7LXE4), AN221_09765 (A0A1E7LXF3)
